Organism: Malus domestica
Source: MapMan bin assignment (PLAZA 5.0)

Genes assigned to this bin (2):
- MD07G1165200
- MD01G1098500

MapMan bin: Protein biosynthesis > mRNA quality control > NGD No-Go Decay > Ribosome-associated Quality Control (RQC) complex > component RQC1
Identifier: 17.3.3.2.2
Parent bin: Protein biosynthesis > mRNA quality control > NGD No-Go Decay > Ribosome-associated Quality Control (RQC) complex
